Ubiquinone biosynthesis in Methanocaldococcus jannaschii DSM 2661

Genome GCF_000091665.1 (Euryarchaeota); 4 of 9 orthologous groups present.

- UbiC, Chorismate lyase (COG3161; EC 4.1.3.40): MJ_RS04315 (WP_064496632.1, 174 aa)
- UbiA, 4-hydroxybenzoate polyprenyltransferase (COG0382; EC 2.5.1.39): MJ_RS01480 (WP_064496450.1, 279 aa)
- UbiD, 3-polyprenyl-4-hydroxybenzoate decarboxylase catalytic subunit (COG0043; EC 4.1.1.98): MJ_RS06050 (WP_010870644.1, 421 aa)
- UbiX, 3-polyprenyl-4-hydroxybenzoate decarboxylase partner subunit (COG0163; EC 2.5.1.129): MJ_RS00510 (WP_010869594.1, 184 aa)
Not found in this genome: UbiH (COG0654), AarF (COG0661), UbiG (COG2227), COQ7 (COG2941), COQ4 (COG5031)
